UBE2L6: predicted functional interactions
Reactome functional interaction network. Organism: Homo sapiens.

- UBE2L6 has a predicted functional interaction (classifier score) with ARIH2 (0.91), HERC6 (0.92), IFIT3 (0.89), RNF125 (0.94), TRIM8 (0.89), UBA1 (0.91), UBA6 (0.91).